Organism: Citrullus lanatus

Inferred computationally, by protein orthology, from the curated rice pathway; names of forms and residue numbers follow that pathway's proteins.

Steps (the source gives no order; links and order are inferred where one step's product is used by another):

(1) Activation of CDK-activating kinase
Equation: Cla018943 + Cla001811 → CAK:CycH-1
Takes place in: nucleoplasm
Where:
  CAK:CycH-1 = complex of Cla018943, Cla001811
Leads to: step 3

(2) Formation of partially active CDKA:CycD complex
Equation: Cla020500 + CycD → CDKA:CycD
Takes place in: nucleoplasm
Where:
  CycD = any of Homologues of CycD2-1, Homologues of CycD3-2, Homologues of CycD4-1
  Homologues of CycD2-1 = any of Cla003249, Cla010113
  Homologues of CycD3-2 = any of Cla020636, Cla013975, Cla016039, Cla013090, Cla022595
  Homologues of CycD4-1 = any of Cla022135, Cla014115
  CDKA:CycD = complex of Cla020500, CycD
Leads to: step 3, step 4

(3) Formation of active Phospho-CDKA:CycD complex
Equation: CDKA:CycD + ATP → Phospho-CDKA:CycD + ADP
Takes place in: nucleoplasm
Catalysed by: CAK:CycH-1, cyclin-dependent protein serine/threonine kinase activity (EC 2.7.11.22)
Where:
  Phospho-CDKA:CycD = complex of CycD, phospho-Cla020500
  phospho-Cla020500: with phosphorylated residue

(4) Inactivation of CDKA:CycD complex by binding of CDK inhibitors
Equation: KRP + CDKA:CycD → CDKA:CycD:KRP
Takes place in: nucleoplasm
Where:
  KRP = any of Cla020190, Homologues of KRP4
  Homologues of KRP4 = any of Cla021424, Cla002949, Cla002721, Cla014957
  CDKA:CycD:KRP = complex of KRP, CDKA:CycD

Participating genes (17): Cla001811, Cla002721, Cla002949, Cla003249, Cla010113, Cla013090, Cla013975, Cla014115, Cla014957, Cla016039, Cla018943, Cla020190, Cla020500, Cla020636, Cla021424, Cla022135, Cla022595

These steps make up the pathway: G1 phase
Plant Reactome R-CLA-9640760

Part of: Mitosis